Glycogen biosynthesis in Acrocarpospora pleiomorpha

Class: Glycan biosynthesis. Proteins placed by automatic annotation (unreviewed entries).

Member: glucose-1-phosphate adenylyltransferase (EC 2.7.7.27). Genes: glgC (Aple_059080, A0A5M3XSQ0)
  alpha-D-glucose 1-phosphate + ATP + H(+) = ADP-alpha-D-glucose + diphosphate [RHEA:12120]
Member: maltokinase (EC 2.7.1.175). Genes: Aple_031810 (A0A5M3XFB5)
  D-maltose + ATP = alpha-maltose 1-phosphate + ADP + H(+) [RHEA:31915]
Other members. Genes: glgB (Aple_031600, A0A5M3XG63)
